FMN biosynthesis in Botrytis fragariae

Class: Cofactor biosynthesis. Proteins placed by automatic annotation (unreviewed entries).

Sub-pathway: FMN from riboflavin (ATP route)
Step 1 of 1: riboflavin kinase (EC 2.7.1.26). Genes: Bfra_008062 (A0A8H6AQB4)
  riboflavin + ATP = FMN + ADP + H(+) [RHEA:14357]
